RNA polymerase - Ostrinia nubilalis (European corn borer)
KEGG pathway onu03020
Organism: Ostrinia nubilalis (European corn borer) (Eukaryotes > Animals > Insects > Lepidoptera)
The steps and any description are KEGG's general ones. This genome's genes are matched to them by orthology.
Class: Genetic Information Processing > Transcription

[Genes]
  RpII140 (135087690): DNA-directed RNA polymerase II subunit RPB2 [K03010; EC 2.7.7.6]
  RpII215 (135071760): DNA-directed RNA polymerase II subunit RPB1 [K03006; EC 2.7.7.6]
  RpII33 (135080388): DNA-directed RNA polymerase II subunit RPB3 [K03011]
  Rpb11 (135071956): DNA-directed RNA polymerase II subunit RPB11 [K03008]
  Polr2D (135075162): DNA-directed RNA polymerase II subunit Rpb4 [K03012]
  Rpb7 (135080539): DNA-directed RNA polymerase II subunit RPB7 [K03015]
  RpII15 (135085973): DNA-directed RNA polymerase II subunit RPB9 [K03017]
  Polr2M (135072301): DNA-directed RNA polymerase II subunit GRINL1A [K21987]
  RpIII128 (135071884): DNA-directed RNA polymerase III subunit RPC2 [K03021; EC 2.7.7.6]
  Polr3A (135080834): DNA-directed RNA polymerase III subunit RPC1 [K03018; EC 2.7.7.6]
  l(2)37Cg (135073371): probable DNA-directed RNA polymerases I and III subunit RPAC2 [K03020]
  Polr1C (135080562): DNA-directed RNA polymerases I and III subunit RPAC1 isoform X1 [K03027]
  Polr3C (135081175): DNA-directed RNA polymerase III subunit RPC3 [K03023]
  RpIIIC53 (135081683): DNA-directed RNA polymerase III subunit RPC4 isoform X1 [K03026]
  Polr3E (135074698): DNA-directed RNA polymerase III subunit RPC5 [K14721]
  Polr3F (135080591): DNA-directed RNA polymerase III subunit RPC6 [K03025]
  Polr3G (135077493): DNA-directed RNA polymerase III subunit RPC7-like [K03024]
  Polr3H (135077148): DNA-directed RNA polymerase III subunit RPC8 [K03022]
  135072038: DNA-directed RNA polymerase III subunit RPC9-like [K25304]
  Polr3K (135082127): DNA-directed RNA polymerase III subunit RPC10 [K03019]
  RpI1 (135075691): DNA-directed RNA polymerase I subunit RPA1 [K02999; EC 2.7.7.6]
  RpI12 (135076480): DNA-directed RNA polymerase I subunit RPA12 [K03000]
  Polr1F (135074973): DNA-directed RNA polymerase I subunit RPA43 [K03004]
  Rpb5 (135079687): DNA-directed RNA polymerases I, II, and III subunit RPABC1 [K03013]
  RpII18 (135081538): DNA-directed RNA polymerases I, II, and III subunit RPABC2 [K03014]
  Rpb8 (135086191): DNA-directed RNA polymerases I, II, and III subunit RPABC3 [K03016]
  Rpb12 (135072604): DNA-directed RNA polymerases I, II, and III subunit RPABC4 [K03009]
  Rpb10 (135084192): DNA-directed RNA polymerases I, II, and III subunit RPABC5 [K03007]
